Organism: Mus musculus
Source: Rat Genome Database disease ontology annotations
Evidence codes: ISO sequence orthology

Genes annotated directly (1):
- Lama2 (laminin, alpha 2): ISO from ClinVar PMID:10852549

Disease: Congenital Muscular Dystrophy due to Partial LAMA2 Deficiency
Identifier: DOID:9007352
Parent terms: is a congenital merosin-deficient muscular dystrophy 1A
